Subunit: RFX5
Organism: Homo sapiens

Predicted complexes listed under this subunit:
RFXAP, RFX5, RFX7, ANKRA2 [hu.MAP3]